A KEGG organism pathway
Organism: Caldimonas aquatica (Prokaryotes > Bacteria > Betaproteobacteria > Caldimonas)
Genes are placed on KEGG's reference pathway by orthology. The organism may not use every step.

Interactions and regulation (reference wiring, genes placed by orthology)
Key: -> activation, -| inhibition, => induced expression, =| repressed expression, --- binding, -+- dissociation, ..> indirect effect, -/- lost interaction, ... state change.
Sulfate/Thiosulfate is linked to the complex of OMP39_02505 [cysA] + cysW + cysT (relation type not given)
Orthophosphate is linked to the complex of pstB + pstA + pstC + pstS (relation type not given)
Tungstate is linked to the complex of OMP39_04560 [tupC] + OMP39_04555 [tupB] + OMP39_04565 [tupA] (relation type not given)
Orthophosphoric monoester is linked to the complex of phnC + phnE + phnD (relation type not given)
Alkanesulfonate is linked to the complex of OMP39_14915 [ssuB] + OMP39_14910 [ssuC] + OMP39_14920 [ssuA] (relation type not given)
L-Glutamate/L-Aspartate is linked to the complex of OMP39_12090 [gltL] + OMP39_12100 [gltJ] + OMP39_12095 [gltK] + OMP39_12105 [gltI] (relation type not given)
Lipo-oligosaccharide is linked to the complex of OMP39_13385 [nodI] + OMP39_13380 [nodJ] (relation type not given)
Fe3+ is linked to the complex of OMP39_11300 [afuC] + OMP39_11295 [afuB] + OMP39_06820 [afuA] (relation type not given)
Molybdate is linked to the complex of modC + modB + modA (relation type not given)
Lipoprotein is linked to the complex of lolD + OMP39_11090 [lolC_E_F] (relation type not given)
Lipopolysaccharide is linked to the complex of lptB + lptG + lptF (relation type not given)
Maltose/Maltodextrin is linked to the complex of ugpC/OMP39_09720 [msmX] + malG + malF + malE (relation type not given)
Galactose oligosaccharide/Cyclomaltodextrin/Maltodextrin is linked to ugpC/OMP39_09720 [msmX] (relation type not given)
L-Valine/L-Leucine/L-Isoleucine is linked to the complex of OMP39_02890 [livF] group (OMP39_02890 [livF], OMP39_12080 [livF], OMP39_04675 [livF], OMP39_04975 [livF], OMP39_07935 [livF], OMP39_13190 [livF], OMP39_13805 [livF], OMP39_14335 [livF], OMP39_14545 [livF]) + OMP39_14540 [livG] group (OMP39_14540 [livG], OMP39_02885 [livG], OMP39_12075 [livG], OMP39_04670 [livG], OMP39_04955 [livG], OMP39_07940 [livG], OMP39_13170 [livG], OMP39_13810 [livG], OMP39_14340 [livG]) + OMP39_02900 [livM] group (OMP39_02900 [livM], OMP39_04665 [livM], OMP39_04965 [livM], OMP39_07945 [livM], OMP39_13180 [livM], OMP39_13790 [livM], OMP39_14345 [livM], OMP39_14540 [livG]) + OMP39_02895 [livH] group (OMP39_02895 [livH], OMP39_04660 [livH], OMP39_04960 [livH], OMP39_07950 [livH], OMP39_13175 [livH], OMP39_13795 [livH], OMP39_14350 [livH], OMP39_14535 [livH]) + OMP39_02880 [livK] group (OMP39_02880 [livK], OMP39_06980 [livK], OMP39_12430 [livK], OMP39_04680 [livK], OMP39_04970 [livK], OMP39_07955 [livK], OMP39_13185 [livK], OMP39_13800 [livK], OMP39_14355 [livK], OMP39_14530 [livK], OMP39_09880 [livK], OMP39_10505 [livK]) (relation type not given)
Melibiose/Raffinose/Isomaltotriose is linked to OMP39_09720 [msmX] (relation type not given)
Mannitol/D-Sorbitol is linked to ugpC/OMP39_09720 [msmX] (relation type not given)
Sucrose/Maltose/alpha,alpha-Trehalose is linked to OMP39_09720 [msmX] (relation type not given)
alpha,alpha-Trehalose/Maltose is linked to ugpC (relation type not given)
Cellobiose is linked to OMP39_09720 [msmX] (relation type not given)
alpha-1,5-L-Arabinobiose/alpha-1,5-L-Arabinotriose/alpha-1,5-L-Arabinotetraose is linked to OMP39_09720 [msmX] (relation type not given)
Chitobiose is linked to OMP39_09720 [msmX] (relation type not given)
Phospholipid is linked to the complex of OMP39_01250 [mlaF]/OMP39_11535 [mlaF] + mlaE/OMP39_01255 [mlaE] + OMP39_11515 [mlaC] + mlaD/OMP39_01245 [mlaD] + OMP39_11510 [mlaB] (relation type not given)
D-Glucose/D-Mannose is linked to the complex of OMP39_09720 [msmX] + OMP39_09715 [gtsC] + OMP39_09710 [gtsB] + OMP39_09705 [gtsA] (relation type not given)
Adenosine/Inosine/Uridine is linked to the complex of OMP39_11115 [bmpA]/OMP39_11125 [bmpA] + OMP39_11130 [nupC] + OMP39_11140 [nupA] + OMP39_11135 [nupB] (relation type not given)
sn-Glycerol 3-phosphate is linked to the complex of OMP39_03370 [ugpC] + ugpE + ugpA + ugpB (relation type not given)
Glycerol is linked to the complex of OMP39_14120 [glpS] + OMP39_14105 [glpQ] + OMP39_14110 [glpP] + OMP39_14095 [glpV] + OMP39_14115 [glpT] (relation type not given)

Genes
OMP39_02490: sulfate ABC transporter substrate-binding protein [K23163]
cysT (OMP39_02495): sulfate ABC transporter permease subunit CysT [K02046]
cysW (OMP39_02500): sulfate ABC transporter permease subunit CysW [K02047]
OMP39_02505: sulfate ABC transporter ATP-binding protein [K02045; EC 7.3.2.3]
OMP39_04565: extracellular solute-binding protein [K05772]
OMP39_04555: ABC transporter permease [K05773]
OMP39_04560: ATP-binding cassette domain-containing protein [K06857; EC 7.3.2.6]
OMP39_14920: ABC transporter substrate-binding protein [K15553]
OMP39_14910: ABC transporter permease [K15554]
OMP39_14915: ABC transporter ATP-binding protein [K15555; EC 7.6.2.14]
modA (OMP39_14955): molybdate ABC transporter substrate-binding protein [K02020]
modB (OMP39_14950): molybdate ABC transporter permease subunit [K02018]
modC (OMP39_14945): molybdenum ABC transporter ATP-binding protein [K02017; EC 7.3.2.5]
OMP39_06820: Fe(3+) ABC transporter substrate-binding protein [K02012]
OMP39_11295: iron ABC transporter permease [K02011]
OMP39_11300: ABC transporter ATP-binding protein [K02010; EC 7.2.2.7]
malE (OMP39_07025): maltose/maltodextrin ABC transporter substrate-binding protein MalE [K10108]
malF (OMP39_07020): maltose ABC transporter permease MalF [K10109]
malG (OMP39_07015): maltose ABC transporter permease MalG [K10110]
ugpC (OMP39_07030): sn-glycerol-3-phosphate ABC transporter ATP-binding protein UgpC [K10111; EC 7.5.2.-]
OMP39_09720: ABC transporter ATP-binding protein [K10112; EC 7.5.2.-]
OMP39_11515: ABC transporter substrate-binding protein [K07323]
OMP39_01245: MlaD family protein [K02067]
mlaD (OMP39_11525): outer membrane lipid asymmetry maintenance protein MlaD [K02067]
OMP39_01255: ABC transporter permease [K02066]
mlaE (OMP39_11530): lipid asymmetry maintenance ABC transporter permease subunit MlaE [K02066]
OMP39_11510: STAS domain-containing protein [K07122]
OMP39_01250: ATP-binding cassette domain-containing protein [K02065]
OMP39_11535: ABC transporter ATP-binding protein [K02065]
OMP39_11115: BMP family ABC transporter substrate-binding protein [K07335]
OMP39_11125: BMP family ABC transporter substrate-binding protein [K07335]
OMP39_11135: ABC transporter permease [K23535]
OMP39_11130: ABC transporter permease [K23536]
OMP39_11140: ABC transporter ATP-binding protein [K23537]
OMP39_09705: ABC transporter substrate-binding protein [K17315]
OMP39_09710: sugar ABC transporter permease [K17316]
OMP39_09715: carbohydrate ABC transporter permease [K17317]
OMP39_14095: ABC transporter substrate-binding protein [K17321]
OMP39_14110: sugar ABC transporter permease [K17322]
OMP39_14105: carbohydrate ABC transporter permease [K17323]
OMP39_14120: ABC transporter ATP-binding protein [K17324]
OMP39_14115: ABC transporter ATP-binding protein [K17325]
ugpB (OMP39_03385): sn-glycerol-3-phosphate ABC transporter substrate-binding protein UgpB [K05813]
ugpA (OMP39_03380): sn-glycerol-3-phosphate ABC transporter permease UgpA [K05814]
ugpE (OMP39_03375): sn-glycerol-3-phosphate ABC transporter permease UgpE [K05815]
OMP39_03370: sn-glycerol-3-phosphate import ATP-binding protein UgpC [K05816; EC 7.6.2.10]
pstS (OMP39_08940): phosphate ABC transporter substrate-binding protein PstS [K02040]
pstC (OMP39_08935): phosphate ABC transporter permease PstC [K02037]
pstA (OMP39_08930): phosphate ABC transporter permease PstA [K02038]
pstB (OMP39_08925): phosphate ABC transporter ATP-binding protein PstB [K02036; EC 7.3.2.1]
phnD (OMP39_12585): phosphonate ABC transporter substrate-binding protein [K02044]
phnE (OMP39_12580): phosphonate ABC transporter, permease protein PhnE [K02042]
phnC (OMP39_12590): phosphonate ABC transporter ATP-binding protein [K02041; EC 7.3.2.2]
OMP39_12105: amino acid ABC transporter substrate-binding protein [K10001]
OMP39_12095: amino acid ABC transporter permease [K10002]
OMP39_12100: amino acid ABC transporter permease [K10003]
OMP39_12090: amino acid ABC transporter ATP-binding protein [K10004; EC 7.4.2.1]
OMP39_02880: substrate-binding domain-containing protein [K01999]
OMP39_06980: branched-chain amino acid ABC transporter substrate-binding protein [K01999]
OMP39_12430: branched-chain amino acid ABC transporter substrate-binding protein [K01999]
OMP39_04680: ABC transporter substrate-binding protein [K01999]
OMP39_04970: ABC transporter substrate-binding protein [K01999]
OMP39_07955: branched-chain amino acid ABC transporter substrate-binding protein [K01999]
OMP39_13185: ABC transporter substrate-binding protein [K01999]
OMP39_13800: ABC transporter substrate-binding protein [K01999]
OMP39_14355: ABC transporter substrate-binding protein [K01999]
OMP39_14530: ABC transporter substrate-binding protein [K01999]
OMP39_09880: branched-chain amino acid ABC transporter substrate-binding protein [K01999]
OMP39_10505: branched-chain amino acid ABC transporter substrate-binding protein [K01999]
OMP39_02895: branched-chain amino acid ABC transporter permease [K01997]
OMP39_04660: branched-chain amino acid ABC transporter permease [K01997]
OMP39_04960: branched-chain amino acid ABC transporter permease [K01997]
OMP39_07950: branched-chain amino acid ABC transporter permease [K01997]
OMP39_13175: branched-chain amino acid ABC transporter permease [K01997]
OMP39_13795: branched-chain amino acid ABC transporter permease [K01997]
OMP39_14350: branched-chain amino acid ABC transporter permease [K01997]
OMP39_14535: branched-chain amino acid ABC transporter permease [K01997]
OMP39_02900: branched-chain amino acid ABC transporter permease [K01998]
OMP39_04665: ABC transporter ATP-binding protein [K01998]
OMP39_04965: branched-chain amino acid ABC transporter permease [K01998]
OMP39_07945: branched-chain amino acid ABC transporter permease [K01998]
OMP39_13180: branched-chain amino acid ABC transporter permease [K01998]
OMP39_13790: branched-chain amino acid ABC transporter permease [K01998]
OMP39_14345: branched-chain amino acid ABC transporter permease [K01998]
OMP39_14540: branched-chain amino acid ABC transporter ATP-binding protein/permease [K01995, K01998]
OMP39_02885: ABC transporter ATP-binding protein [K01995]
OMP39_12075: ATP-binding cassette domain-containing protein [K01995]
OMP39_04670: ABC transporter ATP-binding protein [K01995]
OMP39_04955: ABC transporter ATP-binding protein [K01995]
OMP39_07940: ABC transporter ATP-binding protein [K01995]
OMP39_13170: ABC transporter ATP-binding protein [K01995]
OMP39_13810: ABC transporter ATP-binding protein [K01995]
OMP39_14340: ABC transporter ATP-binding protein [K01995]
OMP39_02890: ABC transporter ATP-binding protein [K01996]
OMP39_12080: ABC transporter ATP-binding protein [K01996]
OMP39_04675: ABC transporter ATP-binding protein [K01996]
OMP39_04975: ABC transporter ATP-binding protein [K01996]
OMP39_07935: ABC transporter ATP-binding protein [K01996]
OMP39_13190: ABC transporter ATP-binding protein [K01996]
OMP39_13805: ABC transporter ATP-binding protein [K01996]
OMP39_14335: ABC transporter ATP-binding protein [K01996]
OMP39_14545: ABC transporter ATP-binding protein [K01996]
OMP39_08120: extracellular solute-binding protein [K13893]
yejB (OMP39_08115): microcin C ABC transporter permease YejB [K13894]
OMP39_08110: ABC transporter permease [K13895]
OMP39_08105: dipeptide ABC transporter ATP-binding protein [K13896]
OMP39_13380: ABC transporter permease [K09694]
OMP39_13385: ATP-binding cassette domain-containing protein [K09695]
OMP39_11090: lipoprotein-releasing ABC transporter permease subunit [K09808]
lolD (OMP39_11085): lipoprotein-releasing ABC transporter ATP-binding protein LolD [K09810; EC 7.6.2.-]
lptF (OMP39_06960): LPS export ABC transporter permease LptF [K07091]
lptG (OMP39_06955): LPS export ABC transporter permease LptG [K11720]
lptB (OMP39_00775): LPS export ABC transporter ATP-binding protein [K06861; EC 7.5.2.5]
msbA (OMP39_04205): lipid A export permease/ATP-binding protein MsbA [K11085; EC 7.5.2.6]
OMP39_02570: ABC transporter ATP-binding protein/permease [K24821]

Compounds on the reference map, across all species
Orthophosphate; L-Glutamate; D-Glucose; Heme; Manganese; Glycine; Zinc cation; L-Alanine; L-Lysine; L-Aspartate; Glutathione; Sulfate; L-Arginine; L-Glutamine; L-Serine; Copper; L-Ornithine; L-Phenylalanine; Urea; Nitrite; Sucrose; sn-Glycerol 3-phosphate; D-Fructose; Oligopeptide; Dipeptide; Choline; Glycerol; Biotin; D-Ribose; L-Leucine; Putrescine; L-Histidine; myo-Inositol; N-Acetyl-D-glucosamine; L-Proline; L-Amino acid; D-Mannose; Cobalt ion; D-Xylose; L-Valine; Cellobiose; L-Threonine; Maltose; Adenosine; Lactose; Nitrate; Taurine; Riboflavin; L-Arabinose; HCO3-; Nickel; Inosine; Uridine; Spermidine; Thiosulfate; Deoxyguanosine; D-Galacturonate; Lipopolysaccharide; Thiamine; Xylitol; Guanosine; Mannitol; L-Isoleucine; 5-Aminolevulinate; Pectate; Cytidine; Carnitine; L-Cystine; Raffinose; Erythritol; Deoxyuridine; Deoxyadenosine; Betaine; D-Sorbitol; D-Methionine; Phospholipid; Deoxycytidine; Choline sulfate; Cyclomaltodextrin; alpha,alpha-Trehalose; Orthophosphoric monoester; Hydroxyproline; Inositol 1-phosphate; 4-Trimethylammoniobutanoate; 4-Amino-5-hydroxymethyl-2-methylpyrimidine; Sodium cation; Cyanate; D-Allose; Phthalate; Xylobiose; Bacitracin; Chitobiose; Nopaline; D-Rhamnose; Xanthosine; Lipoprotein; Maltotriose; Maltodextrin; Oleandomycin; Isomaltotriose; Digalacturonate; 2-Aminoethylphosphonate; Galactose oligosaccharide; Methyl beta-D-galactoside; (E)-4-(Trimethylammonio)but-2-enoate; Octopine; Ciprofloxacin; Melibiose; Deoxyinosine; Vitamin B12; Fe(III)hydroxamate; Fe(III)dicitrate; Fe-enterobactin; Molybdate; Norfloxacin; Capsular polysaccharide; Lipo-oligosaccharide; Teichoic acid; Hemine; Sparfloxacin; Moxifloxacin; Polymyxin B; Colistin sulfate; Fe2+; Fe3+; Alkanesulfonate; Coelichelin; AI-2; Mannopine; Nickel(2+); N-Formyl-4-amino-5-aminomethyl-2-methylpyrimidine; alpha-1,5-L-Arabinobiose; alpha-1,5-L-Arabinotriose; alpha-1,5-L-Arabinotetraose; Aldotetraouronic acid; Tungstate; D-Galactofuranose; S-Methyl-L-cysteine; Maltotetraose

This pathway is ABC transporters - Caldimonas aquatica.
KEGG pathway saqa02010
Class: Environmental Information Processing > Membrane transport

The ATP-binding cassette (ABC) transporters form one of the largest known protein families, and are widespread in bacteria, archaea, and eukaryotes. They couple ATP hydrolysis to active transport of a wide variety of substrates such as ions, sugars, lipids, sterols, peptides, proteins, and drugs. The structure of a prokaryotic ABC transporter usually consists of three components; typically two integral membrane proteins each having six transmembrane segments, two peripheral proteins that bind and hydrolyze ATP, and a periplasmic (or lipoprotein) substrate-binding protein. Many of the genes for the three components form operons as in fact observed in many bacterial and archaeal genomes. On the other hand, in a typical eukaryotic ABC transporter, the membrane spanning protein and the ATP-binding protein are fused, forming a multi-domain protein with the membrane-spanning domain (MSD) and the nucleotide-binding domain (NBD).
